One subsystem of EMBL GEMs Paenibacillus chitinolyticus NBRC 15660, a genome-scale metabolic model of Paenibacillus chitinolyticus NBRC 15660: 11 reactions and 14 genes.
The model file names no subsystems; reactions are grouped by the subsystem or pathway that their identifiers have in BiGG, VMH, KEGG or MetaCyc, so a group may be only a fragment of its pathway.

1. Alkaline phosphatase  Dihydroneopterin, EC 3.1.3.1
   2-Amino-4-hydroxy-6-(erythro-1,2,3-trihydroxypropyl)dihydropteridine triphosphate + 3 H2O -> Dihydroneopterin + 2 H+ + 3 Phosphate  (cytosol)
   Genes: PC41400_RS22905 or PC41400_RS23585

2. Dihydrofolate reductase
   7,8-Dihydrofolate + NADP+ <-> NADPH + Folate  (cytosol)
   Genes: PC41400_RS06705

3. Glycolaldehyde dehydrogenase, EC 1.2.1.21
   Glycolaldehyde + H2O + NAD+ -> Glycolate + 2 H+ + NADH  (cytosol)
   Genes: PC41400_RS18010 or PC41400_RS12445 or PC41400_RS24255

4. 2-amino-4-hydroxy-6-hydroxymethyldihydropteridine diphosphokinase
   ATP + 2 Amino 4 hydroxy 6 hydroxymethyl 7 8 dihydropteridine -> AMP + H+ + 2 Amino 4 hydroxy 6 hydroxymethyl 7 8 dihydropteridine diphosphate  (cytosol)
   Genes: folK

5. Dihydropteroate synthase, EC 2.5.1.15
   4-Aminobenzoate + 2 Amino 4 hydroxy 6 hydroxymethyl 7 8 dihydropteridine diphosphate -> Dihydropteroate + Diphosphate  (cytosol)
   Genes: folP

6. Formyltetrahydrofolate deformylase, EC 3.5.1.10
   10-Formyltetrahydrofolate + H2O -> Formate + H+ + 5,6,7,8-Tetrahydrofolate  (cytosol)
   Genes: purU

7. Glycine Cleavage System, EC 2.1.2.10
   Glycine + NAD+ + 5,6,7,8-Tetrahydrofolate -> CO2 + 5,10-Methylenetetrahydrofolate + NADH + Ammonium  (cytosol)
   Genes: gcvH

8. Methylenetetrahydrofolate dehydrogenase (NADP), EC 1.5.1.5
   5,10-Methylenetetrahydrofolate + NADP+ <-> 5,10-Methenyltetrahydrofolate + NADPH  (cytosol)
   Genes: folD

9. Methenyltetrahydrofolate cyclohydrolase, EC 3.5.4.9
   H2O + 5,10-Methenyltetrahydrofolate <-> 10-Formyltetrahydrofolate + H+  (cytosol)
   Genes: PC41400_RS19710 or PC41400_RS19715 or folD

10. Methylenetetrahydrofolate dehydrogenase  NAD, EC 1.5.1.15
   5,10-Methylenetetrahydrofolate + NAD+ -> 5,10-Methenyltetrahydrofolate + NADH  (cytosol)
   Genes: PC41400_RS19715

11. 5 10 methylenetetrahydrofolatereductase  NADPH, EC 1.5.1.20
   2 H+ + 5,10-Methylenetetrahydrofolate + NADPH -> 5-Methyltetrahydrofolate + NADP+  (cytosol)
   Genes: PC41400_RS22060

Genes: PC41400_RS22905, PC41400_RS23585, PC41400_RS06705, folP, purU, PC41400_RS18010, PC41400_RS12445, PC41400_RS24255, gcvH, folK, PC41400_RS19710, PC41400_RS19715, folD, PC41400_RS22060

Subsystem: Folate Metabolism